# Mycolic acid biosynthesis - Bradyrhizobium sp. BTAi1
KEGG pathway bbt00074
Organism: Bradyrhizobium sp. BTAi1 (Prokaryotes > Bacteria > Alphaproteobacteria > Bradyrhizobium)
Genes are placed on KEGG's reference pathway by orthology. The organism may not use every step.
Class: Metabolism > Lipid metabolism

Mycolic acids are alpha-alkyl, beta-hydroxy long-chain fatty acids, which are essential components of the cell walls of mycobacteria and related bacteria such as Nocardia and Rhodococcus. The structures of mycolic acids are composed of a meromycolic chain and an alpha-branch. Functional groups and carbon chain lengths vary depending on the genus, species and strain levels of bacteria. Corynebacteria also synthesize mycolic acids, called corynomycolic acids, which are shorter and less modified than mycobacterial mycolic acids. In mycobacteria, the biosynthetic pathway starts with de novo synthesis and elongation of fatty acids by FAS I and FAS II, respectively. FAS II products undergo further elongation, desaturation and modification to produce meromycolic acids, while carboxylation of very-long-chain acyl-CoA further elongated by FAS I yields carboxyacyl-CoA (alpha-branch). Mycolic beta-ketoester formed by condensation of the activated meromycolic chain and the carboxylated acyl chain, upon reduction, leads to the mature mycolate, TMM (trehalose monomycolate). Mycolyltransferase (Ag85) then catalyzes the transfer of a mycolate from TMM to the cell wall arabinogalactan and to other TMMs to form mAGP and TDM (trehalose dimycolate), respectively.

[Reactions]
  Malonyl-CoA + Acyl-carrier protein => Malonyl-[acyl-carrier protein]. Malonyl-CoA + Acyl-carrier protein <=> CoA + Malonyl-[acyl-carrier protein] (R01626, EC 2.3.1.39). Catalysed by [acyl-carrier-protein] S-malonyltransferase: fabD (BBta_3817).
  Apo-[acyl-carrier protein] => Acyl-carrier protein. CoA + Apo-[acyl-carrier protein] <=> Adenosine 3',5'-bisphosphate + Acyl-carrier protein (R01625, EC 2.7.8.7). Catalysed by holo-[acyl-carrier protein] synthase: acpS (BBta_4685), BBta_7693.

[Compounds on the reference map, across all species]
Acetyl-CoA; D-Glucose; Malonyl-CoA; Acyl-carrier protein; alpha,alpha-Trehalose; Malonyl-[acyl-carrier protein]; Long-chain acyl-CoA; Apo-[acyl-carrier protein]; Long-chain acyl-[acyl-carrier protein]; Very-long-chain acyl-CoA; Glucose monomycolate; Very-long-chain alpha-carboxyacyl-CoA; Long-chain 3-oxoacyl-[acyl-carrier protein]; Long-chain (3R)-3-hydroxyacyl-[acyl-carrier protein]; Long-chain trans-2-enoyl-[acyl-carrier protein]; Very-long-chain acyl-[acyl-carrier protein]; Very-long-chain 3-oxoacyl-[acyl-carrier protein]; Very-long-chain (3R)-3-hydroxyacyl-[acyl-carrier protein]; Very-long-chain trans-2-enoyl-[acyl-carrier protein]; Ultra-long-chain mono-unsaturated acyl-[acyl-carrier protein]; Ultra-long-chain mono-unsaturated 3-oxo-fatty acyl-[acyl-carrier protein]; Ultra-long-chain mono-unsaturated (3R)-3-hydroxyacyl-[acyl-carrier protein]; Ultra-long-chain mono-unsaturated trans-2-enoyl-[acyl-carrier protein]; Ultra-long-chain di-unsaturated acyl-[acyl-carrier protein]; Ultra-long-chain di-unsaturated 3-oxo-fatty acyl-[acyl-carrier protein]; Ultra-long-chain di-unsaturated (3R)-3-hydroxyacyl-[acyl-carrier protein]; Ultra-long-chain di-unsaturated trans-2-enoyl-[acyl-carrier protein]; Meromycolic acid; Meromycoloyl-[acp Pks13]; Trehalose mycolic-beta-ketoester; Trehalose monomycolate; Trehalose dimycolate; Mycolic acid; mAGP

[Related pathways]
  Fatty acid biosynthesis; Starch and sucrose metabolism
